Pathway: Chlorocyclohexane and chlorobenzene degradation - Brenneria nigrifluens
KEGG pathway bng00361
Organism: Brenneria nigrifluens (Prokaryotes > Bacteria > Enterobacteria > Brenneria)
The steps and any description are KEGG's general ones. This genome's genes are matched to them by orthology.
Class: Metabolism > Xenobiotics biodegradation and metabolism

[Reactions]
  2,5-Dichloro-carboxymethylenebut-2-en-4-olide => 2,5-Dichloro-4-oxohex-2-enedioate. 2,5-Dichloro-carboxymethylenebut-2-en-4-olide + H2O <=> 2,5-Dichloro-4-oxohex-2-enedioate (R06835, EC 3.1.1.45). Catalysed by carboxymethylenebutenolidase: EH206_07990.
  cis-2-Chloro-4-carboxymethylenebut-2-en-1,4-olide => 2-Chloromaleylacetate. cis-2-Chloro-4-carboxymethylenebut-2-en-1,4-olide + H2O <=> 2-Chloromaleylacetate (R05511, EC 3.1.1.45). Catalysed by carboxymethylenebutenolidase: EH206_07990.
  trans-4-Carboxymethylenebut-2-en-4-olide => 2-Maleylacetate. trans-4-Carboxymethylenebut-2-en-4-olide + H2O <=> 2-Maleylacetate (R06838, EC 3.1.1.45). Catalysed by carboxymethylenebutenolidase: EH206_07990.
  cis-4-Carboxymethylenebut-2-en-4-olide => 2-Maleylacetate. cis-4-Carboxymethylenebut-2-en-4-olide + H2O <=> 2-Maleylacetate (R03893, EC 3.1.1.45). Catalysed by carboxymethylenebutenolidase: EH206_07990.
  Protoanemonin => cis-Acetylacrylate. Protoanemonin + H2O <=> cis-Acetylacrylate (R05510, EC 3.1.1.45). Catalysed by carboxymethylenebutenolidase: EH206_07990.
  2,3,5-Trichlorodienelactone => 2,3,5-Trichloromaleylacetate. 2,3,5-Trichlorodienelactone + H2O <=> 2,3,5-Trichloromaleylacetate (R09136, EC 3.1.1.45). Catalysed by carboxymethylenebutenolidase: EH206_07990.
